# RNA degradation - Vescimonas fastidiosa
KEGG pathway vfa03018
Organism: Vescimonas fastidiosa (Prokaryotes > Bacteria > Clostridia > Vescimonas)
Projected from a reference pathway through KEGG orthologs, so not all of it need apply to this organism.
Class: Genetic Information Processing > Folding, sorting and degradation

The correct processing, quality control and turnover of cellular RNA molecules are critical to many aspects in the expression of genetic information. In eukaryotes, two major pathways of mRNA decay exist and both pathways are initiated by poly(A) shortening of the mRNA. In the 5' to 3' pathway, this is followed by decapping which then permits the 5' to 3' exonucleolytic degradation of transcripts. In the 3' to 5' pathway, the exosome, a large multisubunit complex, plays a key role. The exosome exists in archaeal cells, too. In bacteria, endoribonuclease E, a key enzyme involved in RNA decay and processing, organizes a protein complex called degradosome. RNase E or R interacts with the phosphate-dependent exoribonuclease polynucleotide phosphorylase, DEAD-box helicases, and additional factors in the RNA-degrading complex.

[Genes]
- pnp (MM35RIKEN_17790): polyribonucleotide nucleotidyltransferase [K00962; EC 2.7.7.8]
- MM35RIKEN_10960: hypothetical protein [K05592; EC 5.6.2.7]
- rny (MM35RIKEN_18920): ribonuclease Y [K18682; EC 3.1.-.-]
- rnj (MM35RIKEN_18640): ribonuclease J [K12574; EC 3.1.-.-]
- pfkA (MM35RIKEN_10430): ATP-dependent 6-phosphofructokinase [K00850; EC 2.7.1.11]
- dnaK (MM35RIKEN_15000): chaperone protein DnaK [K04043]
- groL (MM35RIKEN_15100): 60 kDa chaperonin [K04077; EC 5.6.1.7]
- hfq (MM35RIKEN_17030): RNA-binding protein Hfq [K03666]
